DNA replication - Bacteroides eggerthii
KEGG pathway beg03030
Organism: Bacteroides eggerthii (Prokaryotes > Bacteria > Bacteroidota > Bacteroides)
Genes are placed on KEGG's reference pathway by orthology. The organism may not use every step.
Class: Genetic Information Processing > Replication and repair

A complex network of interacting proteins and enzymes is required for DNA replication. Generally, DNA replication follows a multistep enzymatic pathway. At the DNA replication fork, a DNA helicase (DnaB or MCM complex) precedes the DNA synthetic machinery and unwinds the duplex parental DNA in cooperation with the SSB or RPA. On the leading strand, replication occurs continuously in a 5 to 3 direction, whereas on the lagging strand, DNA replication occurs discontinuously by synthesis and joining of short Okazaki fragments. In prokaryotes, the leading strand replication apparatus consists of a DNA polymerase (pol III core), a sliding clamp (beta), and a clamp loader (gamma delta complex). The DNA primase (DnaG) is needed to form RNA primers. Normally, during replication of the lagging-strand DNA template, an RNA primer is removed either by an RNase H or by the 5 to 3 exonuclease activity of DNA pol I, and the DNA ligase joins the Okazaki fragments. In eukaryotes, three DNA polymerases (alpha, delta, and epsilon) have been identified. DNA primase forms a permanent complex with DNA polymerase alpha. PCNA and RFC function as a clamp and a clamp loader. FEN 1 and RNase H1 remove the RNA from the Okazaki fragments and DNA ligase I joins the DNA.

## Genes
- exoX (INE88_00162): Exodeoxyribonuclease 10 [K02342; EC 2.7.7.7]
- INE88_00368: Bacterial DNA polymerase III alpha subunit finger domain protein [K02337; EC 2.7.7.7]
- INE88_00372: Bacterial DNA polymerase III alpha NTPase domain protein [K02337; EC 2.7.7.7]
- dnaE (INE88_02330): DNA polymerase III subunit alpha [K02337; EC 2.7.7.7]
- INE88_01311: DNA polymerase III, delta subunit [K02343; EC 2.7.7.7]
- INE88_02197: DNA polymerase III, delta subunit [K02341; EC 2.7.7.7]
- INE88_03839: putative protein YqeN [K02340; EC 2.7.7.7]
- dnaN (INE88_00163): Beta sliding clamp [K02338; EC 2.7.7.7]
- dnaC_1 (INE88_00739): Replicative DNA helicase [K02314; EC 5.6.2.3]
- dnaC_2 (INE88_01113): Replicative DNA helicase [K02314; EC 5.6.2.3]
- dnaC_3 (INE88_03967): Replicative DNA helicase [K02314; EC 5.6.2.3]
- INE88_00373: Toprim-like protein [K02316; EC 2.7.7.101]
- INE88_01192: DNA primase catalytic core, N-terminal domain [K02316; EC 2.7.7.101]
- INE88_00053: Single-strand binding protein family protein [K03111]
- ssb_1 (INE88_00525): Single-stranded DNA-binding protein [K03111]
- INE88_02722: Single-strand binding protein family protein [K03111]
- rnhA_2 (INE88_01660): Ribonuclease H [K03469; EC 3.1.26.4]
- rnhB (INE88_01638): Ribonuclease HII [K03470; EC 3.1.26.4]
- polA (INE88_01743): DNA polymerase I [K02335; EC 2.7.7.7]
- ligA (INE88_03844): DNA ligase [K01972; EC 6.5.1.2]
